Organism: Desulfonatronum thiosulfatophilum. Proteins placed by automatic annotation (unreviewed entries).

Sub-pathway: GMP from XMP (L-Gln route)
Step 1 of 1: GMP synthase (glutamine-hydrolyzing) (EC 6.3.5.2). Genes: guaA (SAMN05660653_01208, A0A1G6BY62)
  XMP + L-glutamine + ATP + H2O = GMP + L-glutamate + AMP + diphosphate + 2 H(+) [RHEA:11680]

Pathway: GMP biosynthesis (purine metabolism) in Desulfonatronum thiosulfatophilum.
